Entner-Doudoroff pathway in Rhizobacter gummiphilus

Class: Carbohydrate metabolism. Proteins placed by automatic annotation (unreviewed entries).

Member: phosphogluconate dehydratase (EC 4.2.1.12). Genes: edd (A4W93_04310, A0A1W6L4T1), edd (A4W93_19705, A0A1W6LCF8)
  6-phospho-D-gluconate = 2-dehydro-3-deoxy-6-phospho-D-gluconate + H2O [RHEA:17277]
